# Alanine, aspartate and glutamate metabolism - Desulfomicrobium baculatum
KEGG pathway dba00250
Organism: Desulfomicrobium baculatum (Prokaryotes > Bacteria > Thermodesulfobacteriota > Desulfomicrobium)
The steps and any description are KEGG's general ones. This genome's genes are matched to them by orthology.
Class: Metabolism > Amino acid metabolism

[GABA (gamma-Aminobutyrate) shunt (module M00027, partly present)]
1) L-Glutamate => 4-Aminobutanoate. Reaction R00261. No gene is listed for this step.
2) 4-Aminobutanoate <=> Succinate semialdehyde. 4-Aminobutanoate + 2-Oxoglutarate <=> Succinate semialdehyde + L-Glutamate (R01648, EC 2.6.1.19). Catalysed by 4-aminobutyrate aminotransferase / (S)-3-amino-2-methylpropionate transaminase / 5-aminovalerate transaminase: Dbac_2000.
3) Succinate semialdehyde => Succinate. Succinate semialdehyde + NAD+ + H2O <=> Succinate + NADH + H+ (R00713, EC 1.2.1.16). Catalysed by succinate-semialdehyde dehydrogenase / glutarate-semialdehyde dehydrogenase: Dbac_2142. Alternatively: Succinate semialdehyde + NADP+ + H2O <=> Succinate + NADPH + H+ (R00714, EC 1.2.1.16, 1.2.1.79). Catalysed by succinate-semialdehyde dehydrogenase / glutarate-semialdehyde dehydrogenase: Dbac_2142.

[Further reactions]
* L-Glutamate <=> Ammonia + 2-Oxoglutarate. L-Glutamate + NADP+ + H2O <=> 2-Oxoglutarate + Ammonia + NADPH + H+ (R00248, EC 1.4.1.13, 1.4.1.4). Catalysed by glutamate dehydrogenase (NADP+): Dbac_3443; glutamate synthase (NADPH) large chain: Dbac_1371, Dbac_1640; glutamate synthase (NADPH) small chain: Dbac_0597, Dbac_0617.
* L-Glutamine + 2-Oxoglutarate => L-Glutamate. 2 L-Glutamate + NADP+ <=> L-Glutamine + 2-Oxoglutarate + NADPH + H+ (R00114, EC 1.4.1.13). Catalysed by glutamate synthase (NADPH) large chain: Dbac_1371, Dbac_1640; glutamate synthase (NADPH) small chain: Dbac_0597, Dbac_0617.
* L-Glutamate => L-Glutamine. ATP + L-Glutamate + Ammonia <=> ADP + Orthophosphate + L-Glutamine (R00253, EC 6.3.1.2). Catalysed by glutamine synthetase: Dbac_1496, Dbac_2819.
* L-Glutamine => Ammonia + L-Glutamate. L-Glutamine + H2O <=> L-Glutamate + Ammonia (R00256, EC 3.5.1.2, 6.3.5.5). Catalysed by carbamoyl-phosphate synthase large subunit: Dbac_3211; carbamoyl-phosphate synthase small subunit: Dbac_0133; phosphoribosylformylglycinamidine synthase subunit PurQ / glutaminase: Dbac_0157.
* L-Glutamine => Carbamoyl phosphate. 2 ATP + L-Glutamine + HCO3- + H2O <=> 2 ADP + Orthophosphate + L-Glutamate + Carbamoyl phosphate (R00575, EC 6.3.5.5). Catalysed by carbamoyl-phosphate synthase large subunit: Dbac_3211; carbamoyl-phosphate synthase small subunit: Dbac_0133.
* L-Glutamine => D-Glucosamine 6-phosphate. L-Glutamine + D-Fructose 6-phosphate <=> L-Glutamate + D-Glucosamine 6-phosphate (R00768, EC 2.6.1.16). Catalysed by glutamine---fructose-6-phosphate transaminase (isomerizing): Dbac_2833.
* L-Glutamine => 5-Phosphoribosylamine. 5-Phosphoribosylamine + Diphosphate + L-Glutamate <=> L-Glutamine + 5-Phospho-alpha-D-ribose 1-diphosphate + H2O (R01072, EC 2.4.2.14). Catalysed by amidophosphoribosyltransferase: Dbac_3212.
* (S)-1-Pyrroline-5-carboxylate <=> L-Glutamate. (S)-1-Pyrroline-5-carboxylate + NAD+ + 2 H2O <=> L-Glutamate + NADH + H+ (R00707, EC 1.2.1.88). Catalysed by RHH-type transcriptional regulator, proline utilization regulon repressor / proline dehydrogenase / delta 1-pyrroline-5-carboxylate dehydrogenase: Dbac_3209.
* (S)-1-Pyrroline-5-carboxylate <=> L-Glutamate. (S)-1-Pyrroline-5-carboxylate + NADP+ + 2 H2O <=> L-Glutamate + NADPH + H+ (R00708, EC 1.2.1.88). Catalysed by RHH-type transcriptional regulator, proline utilization regulon repressor / proline dehydrogenase / delta 1-pyrroline-5-carboxylate dehydrogenase: Dbac_3209.
* L-Alanine <=> Pyruvate. L-Alanine + 2-Oxoglutarate <=> Pyruvate + L-Glutamate (R00258, EC 2.6.1.2). Catalysed by alanine-synthesizing transaminase: Dbac_1384.
* Pyruvate => L-Alanine. L-Alanine + NAD+ + H2O <=> Pyruvate + Ammonia + NADH + H+ (R00396, EC 1.4.1.1). Catalysed by alanine dehydrogenase: Dbac_3071.
* L-Aspartate <=> Oxaloacetate. L-Aspartate + 2-Oxoglutarate <=> Oxaloacetate + L-Glutamate (R00355, EC 2.6.1.1). Catalysed by aspartate aminotransferase: Dbac_2014, Dbac_2987; aspartate aminotransferase: Dbac_3303.
* L-Aspartate => Oxaloacetate. L-Aspartate + H2O + Oxygen <=> Oxaloacetate + Ammonia + Hydrogen peroxide (R00357, EC 1.4.3.16). Catalysed by L-aspartate oxidase: Dbac_0686.
* L-Asparagine => L-Aspartate. L-Asparagine + H2O <=> L-Aspartate + Ammonia (R00485, EC 3.5.1.1). Catalysed by L-asparaginase: Dbac_3330.
* L-Aspartate => Fumarate. L-Aspartate <=> Fumarate + Ammonia (R00490, EC 4.3.1.1). Catalysed by aspartate ammonia-lyase: Dbac_3455.
* L-Aspartate <=> L-Asparagine. ATP + L-Aspartate + L-Glutamine + H2O <=> AMP + Diphosphate + L-Asparagine + L-Glutamate (R00578, EC 6.3.5.4). Catalysed by asparagine synthase (glutamine-hydrolysing): Dbac_0125, Dbac_2388, Dbac_3261.
* L-Aspartate => N6-(1,2-Dicarboxyethyl)-AMP. GTP + IMP + L-Aspartate <=> GDP + Orthophosphate + N6-(1,2-Dicarboxyethyl)-AMP (R01135, EC 6.3.4.4). Catalysed by adenylosuccinate synthase: Dbac_3019.
* N6-(1,2-Dicarboxyethyl)-AMP => Fumarate. N6-(1,2-Dicarboxyethyl)-AMP <=> Fumarate + AMP (R01083, EC 4.3.2.2). Catalysed by adenylosuccinate lyase: Dbac_3102.
* L-Aspartate => N-Carbamoyl-L-aspartate. Carbamoyl phosphate + L-Aspartate <=> Orthophosphate + N-Carbamoyl-L-aspartate (R01397, EC 2.1.3.2). Catalysed by aspartate carbamoyltransferase catalytic subunit: Dbac_3093.
* L-Aspartate => N-(L-Arginino)succinate. ATP + L-Citrulline + L-Aspartate <=> AMP + Diphosphate + N-(L-Arginino)succinate (R01954, EC 6.3.4.5). Catalysed by argininosuccinate synthase: Dbac_0247.
* N-(L-Arginino)succinate => Fumarate. N-(L-Arginino)succinate <=> Fumarate + L-Arginine (R01086, EC 4.3.2.1). Catalysed by argininosuccinate lyase: Dbac_0248.

[Compounds on the reference map, across all species]
Ammonia; Pyruvate; L-Glutamate; 2-Oxoglutarate; Oxaloacetate; L-Alanine; Succinate; L-Aspartate; L-Glutamine; Fumarate; L-Asparagine; Citrate; Carbamoyl phosphate; Succinate semialdehyde; 4-Aminobutanoate; D-Glucosamine 6-phosphate; D-Aspartate; N-Carbamoyl-L-aspartate; 2-Oxoglutaramate; N-Acetyl-L-aspartate; 2-Oxosuccinamate; 5-Phosphoribosylamine; N-(L-Arginino)succinate; N6-(1,2-Dicarboxyethyl)-AMP; (S)-1-Pyrroline-5-carboxylate; N-Acetylaspartylglutamate; beta-Citryl-L-glutamate; N-Acetylaspartylglutamylglutamate

[Related pathways]
* Glycolysis / Gluconeogenesis; Citrate cycle (TCA cycle); Arginine biosynthesis; Purine metabolism; Pyrimidine metabolism; Glycine, serine and threonine metabolism; Monobactam biosynthesis; Lysine biosynthesis; Arginine and proline metabolism; Histidine metabolism; beta-Alanine metabolism; Cyanoamino acid metabolism; D-Amino acid metabolism; Glutathione metabolism; Amino sugar and nucleotide sugar metabolism; Pyruvate metabolism; Glyoxylate and dicarboxylate metabolism; Butanoate metabolism; C5-Branched dibasic acid metabolism; Nicotinate and nicotinamide metabolism; Pantothenate and CoA biosynthesis; Porphyrin metabolism; Nitrogen metabolism
